One subsystem of AGORA2 Klebsiella oxytoca ERR2221399, a genome-scale metabolic model of Klebsiella oxytoca ERR2221399, version 2.01: 10 reactions and 12 genes.
Reactions are grouped by the subsystem they have in other AGORA2 strains.

1. glutamate racemase, EC 5.1.1.3
   D-Glutamate <=> L-glutamate  (cytoplasm)
   Genes: ERR2221399.contigs.RAST.CDS.2761

2. 4-aminobutyrate transaminase, EC 2.6.1.19
   4-Aminobutanoate + 2-Oxoglutarate <=> L-glutamate + Succinic semialdehyde  (cytoplasm)
   Genes: ERR2221399.contigs.RAST.CDS.750

3. L-Alanine Transaminase, EC 2.6.1.2
   2-Oxoglutarate + L-alanine <=> L-glutamate + Pyruvate  (cytoplasm)

4. Glutamine Synthetase, EC 6.3.1.2
   ATP + L-glutamate + Ammonium => ADP + L-glutamine + H+ + phosphate  (cytoplasm)
   Genes: ERR2221399.contigs.RAST.CDS.2669

5. glutaminase, EC 1.4.1.13, 1.4.7.1, 3.5.1.2, 3.5.1.38, 4.3.3.6, 6.3.4.2, 6.3.5.2, 6.3.5.4, 6.3.5.5
   L-glutamine + H2O => L-glutamate + Ammonium  (cytoplasm)
   Genes: ERR2221399.contigs.RAST.CDS.4263 or ERR2221399.contigs.RAST.CDS.4712

6. glutamate dehydrogenase (NAD), EC 1.4.1.4
   L-glutamate + H2O + NAD+ => 2-Oxoglutarate + H+ + NADH + Ammonium  (cytoplasm)
   Genes: ERR2221399.contigs.RAST.CDS.3306

7. glutamate dehydrogenase (NADP), EC 1.4.1.4
   L-glutamate + H2O + NADP+ <=> 2-Oxoglutarate + H+ + NADPH + Ammonium  (cytoplasm)
   Genes: ERR2221399.contigs.RAST.CDS.3306 or ERR2221399.contigs.RAST.CDS.2573

8. L-Glutamate:NADP+ oxidoreductase (transaminating), EC 1.4.1.13
   2 L-glutamate + NADP+ <=> 2-Oxoglutarate + L-glutamine + H+ + NADPH  (cytoplasm)
   Genes: ERR2221399.contigs.RAST.CDS.2100 and (ERR2221399.contigs.RAST.CDS.2101 or ERR2221399.contigs.RAST.CDS.2319 or ERR2221399.contigs.RAST.CDS.5136)

9. 1-pyrroline-5-carboxylate dehydrogenase, EC 1.5.1.12
   1-Pyrroline-5-carboxylate + 2 H2O + NAD+ => L-glutamate + H+ + NADH  (cytoplasm)
   Genes: ERR2221399.contigs.RAST.CDS.3530

10. 1-pyrroline-5-carboxylate dehydrogenase, EC 1.5.1.12
   L-Glutamate 5-semialdehyde + H2O + NAD+ => L-glutamate + 2 H+ + NADH  (cytoplasm)
   Genes: ERR2221399.contigs.RAST.CDS.3530

Subsystem: Glutamate metabolism